Peptidoglycan biosynthesis in Rodentibacter genomosp. 1

Class: Cell wall biogenesis. Proteins placed by automatic annotation (unreviewed entries).

Member: D-alanine--D-alanine ligase (EC 6.3.2.4). Genes: ddl (BKK54_08905, A0A1V3J2T8)
  2 D-alanine + ATP = D-alanyl-D-alanine + ADP + phosphate + H(+) [RHEA:11224]
Member: UDP-N-acetylmuramate dehydrogenase (EC 1.3.1.98). Genes: murB (BKK54_07370, A0A1V3J4B4)
  UDP-N-acetyl-alpha-D-muramate + NADP(+) = UDP-N-acetyl-3-O-(1-carboxyvinyl)-alpha-D-glucosamine + NADPH + H(+) [RHEA:12248]
Member: glutamate racemase (EC 5.1.1.3). Genes: murI (BKK54_10455, A0A1V3J1E3)
  L-glutamate = D-glutamate [RHEA:12813]
Member: UDP-N-acetylmuramoyl-L-alanine--D-glutamate ligase (EC 6.3.2.9). Genes: murD (BKK54_08885, A0A1V3J3A3)
  UDP-N-acetyl-alpha-D-muramoyl-L-alanine + D-glutamate + ATP = UDP-N-acetyl-alpha-D-muramoyl-L-alanyl-D-glutamate + ADP + phosphate + H(+) [RHEA:16429]
Member: UDP-N-acetylglucosamine 1-carboxyvinyltransferase (EC 2.5.1.7). Genes: murA (BKK54_08745, A0A1V3J3L1)
  phosphoenolpyruvate + UDP-N-acetyl-alpha-D-glucosamine = UDP-N-acetyl-3-O-(1-carboxyvinyl)-alpha-D-glucosamine + phosphate [RHEA:18681]
Member: UDP-N-acetylmuramate--L-alanine ligase (EC 6.3.2.8). Genes: murC (BKK54_08900, A0A1V3J3P8)
  UDP-N-acetyl-alpha-D-muramate + L-alanine + ATP = UDP-N-acetyl-alpha-D-muramoyl-L-alanine + ADP + phosphate + H(+) [RHEA:23372]
Member: UDP-N-acetylmuramoyl-L-alanyl-D-glutamate--2,6-diaminopimelate ligase (EC 6.3.2.13). Genes: murE (BKK54_08870, A0A1V3J2U2)
  UDP-N-acetyl-alpha-D-muramoyl-L-alanyl-D-glutamate + meso-2,6-diaminopimelate + ATP = UDP-N-acetyl-alpha-D-muramoyl-L-alanyl-gamma-D-glutamyl-meso-2,6-diaminopimelate + ADP + phosphate + H(+) [RHEA:23676]
Member: peptidoglycan glycosyltransferase (EC 2.4.99.28). Genes: ftsW (BKK54_08890, A0A1V3J2T0), BKK54_08430 (A0A1V3J3Z3), mrdB (BKK54_05100, A0A1V3J5I4), mtgA (BKK54_05460, A0A1V3J6I2), BKK54_06245 (A0A1V3J722)
  [GlcNAc-(1->4)-Mur2Ac(oyl-L-Ala-gamma-D-Glu-L-Lys-D-Ala-D-Ala)](n)-di-trans,octa-cis-undecaprenyl diphosphate + beta-D-GlcNAc-(1->4)-Mur2Ac(oyl-L-Ala-gamma-D-Glu-L-Lys-D-Ala-D-Ala)-di-trans,octa-cis-undecaprenyl diphosphate = [GlcNAc-(1->4)-Mur2Ac(oyl-L-Ala-gamma-D-Glu-L-Lys-D-Ala-D-Ala)](n+1)-di-trans,octa-cis-undecaprenyl diphosphate + di-trans,octa-cis-undecaprenyl diphosphate + H(+) [RHEA:23708]
Member: UDP-N-acetylmuramoyl-tripeptide--D-alanyl-D-alanine ligase (EC 6.3.2.10). Genes: murF (BKK54_08875, A0A1V3J3K3)
  D-alanyl-D-alanine + UDP-N-acetyl-alpha-D-muramoyl-L-alanyl-gamma-D-glutamyl-meso-2,6-diaminopimelate + ATP = UDP-N-acetyl-alpha-D-muramoyl-L-alanyl-gamma-D-glutamyl-meso-2,6-diaminopimeloyl-D-alanyl-D-alanine + ADP + phosphate + H(+) [RHEA:28374]
Member: phospho-N-acetylmuramoyl-pentapeptide-transferase (EC 2.7.8.13). Genes: mraY (BKK54_08880, A0A1V3J359)
  UDP-N-acetyl-alpha-D-muramoyl-L-alanyl-gamma-D-glutamyl-meso-2,6-diaminopimeloyl-D-alanyl-D-alanine + di-trans,octa-cis-undecaprenyl phosphate = di-trans,octa-cis-undecaprenyl diphospho-N-acetyl-alpha-D-muramoyl-L-alanyl-D-glutamyl-meso-2,6-diaminopimeloyl-D-alanyl-D-alanine + UMP [RHEA:28386]
Member: undecaprenyldiphospho-muramoylpentapeptide beta-N-acetylglucosaminyltransferase (EC 2.4.1.227). Genes: murG (BKK54_08895, A0A1V3J317)
  di-trans,octa-cis-undecaprenyl diphospho-N-acetyl-alpha-D-muramoyl-L-alanyl-D-glutamyl-meso-2,6-diaminopimeloyl-D-alanyl-D-alanine + UDP-N-acetyl-alpha-D-glucosamine = di-trans,octa-cis-undecaprenyl diphospho-[N-acetyl-alpha-D-glucosaminyl-(1->4)]-N-acetyl-alpha-D-muramoyl-L-alanyl-D-glutamyl-meso-2,6-diaminopimeloyl-D-alanyl-D-alanine + UDP + H(+) [RHEA:31227]
Other members. Genes: ftsI (BKK54_08865, A0A1V3J2U3), BKK54_05090 (A0A1V3J5H0), mrdA (BKK54_05105, A0A1V3J5H9), murJ (BKK54_03770, A0A1V3J7T6), BKK54_02460 (A0A1V3J995)
